Pinene, camphor and geraniol degradation - Evansella cellulosilytica
KEGG pathway bco00907
Organism: Evansella cellulosilytica (Prokaryotes > Bacteria > Bacilli > Evansella)
The steps and any description are KEGG's general ones. This genome's genes are matched to them by orthology.
Class: Metabolism > Metabolism of terpenoids and polyketides

[Reactions]
7-Methyl-3-oxo-6-octenoyl-CoA => 5-Methylhex-4-enoyl-CoA. 7-Methyl-3-oxo-6-octenoyl-CoA + CoA <=> 5-Methylhex-4-enoyl-CoA + Acetyl-CoA (R08091, EC 2.3.1.16). Catalysed by acetyl-CoA acyltransferase: Bcell_3449.
5-Methyl-3-oxo-4-hexenoyl-CoA => 3-Methylcrotonyl-CoA. 5-Methyl-3-oxo-4-hexenoyl-CoA + CoA <=> 3-Methylcrotonyl-CoA + Acetyl-CoA (R08095, EC 2.3.1.16). Catalysed by acetyl-CoA acyltransferase: Bcell_3449.

[Compounds on the reference map, across all species]
Acetyl-CoA; 2-Methylpropanoyl-CoA; (+)-Camphor; (-)-Camphor; 3-(4-Methylpent-3-en-1-yl)pent-2-enedioyl-CoA; Geranial; Geraniol; Geranoyl-CoA; alpha-Pinene-oxide; 5-Oxo-1,2-campholide; (+)-Bornane-2,5-dione; 3-Methylcrotonyl-CoA; (+)-exo-5-Hydroxycamphor; (Z)-2-Methyl-5-isopropylhexa-2,5-dienal; 3-Hydroxy-3-(4-methylpent-3-en-1-yl)glutaryl-CoA; [(1R)-2,2,3-Trimethyl-5-oxocyclopent-3-enyl]acetyl-CoA; cis-Citral; (R)-(+)-Citronellal; beta-Citronellol; Nerol; alpha-Pinene; Pinocarvone; (S)-(-)-Citronellal; (-)-Citronellol; Myrtenol; Myrtenal; Myrtenic acid; Pinocarveol; trans-2-Methyl-5-isopropylhexa-2,5-dienal; trans-2-Methyl-5-isopropylhexa-2,5-dienoic acid; cis-2-Methyl-5-isopropylhexa-2,5-dienoic acid; trans-2-Methyl-5-isopropylhexa-2,5-dienoyl-CoA; cis-2-Methyl-5-isopropylhexa-2,5-dienoyl-CoA; 3-Hydroxy-2,6-dimethyl-5-methylene-heptanoyl-CoA; 2,6-Dimethyl-5-methylene-3-oxo-heptanoyl-CoA; 3-Isopropylbut-3-enoyl-CoA; 3-Isopropyl-3-butenoic acid; Geranic acid; Citronellate; Citronellyl-CoA; trans-Geranyl-CoA; 7-Methyl-3-oxo-6-octenoyl-CoA; (2E)-5-Methylhexa-2,4-dienoyl-CoA; 3-Hydroxy-5-methylhex-4-enoyl-CoA; 5-Methylhex-4-enoyl-CoA; 5-Methyl-3-oxo-4-hexenoyl-CoA; [(1R)-2,2,3-Trimethyl-5-oxocyclopent-3-enyl]acetate; Bornane-2,6-dione; [(2R)-3,3,4-Trimethyl-6-oxo-3,6-dihydro-1H-pyran-2-yl]acetyl-CoA; (+)-6-exo-Hydroxycamphor; (+)-6-endo-Hydroxycamphor; [(1S)-4-Hydroxy-2,2,3-trimethylcyclopent-3-enyl]acetate; (-)-Bornane-2,5-dione; (-)-5-Oxo-1,2-campholide; (-)-3-exo-Hydroxycamphor

[Related pathways]
Valine, leucine and isoleucine degradation
